Chlorocyclohexane and chlorobenzene degradation - Mycolicibacterium anyangense
KEGG pathway many00361
Organism: Mycolicibacterium anyangense (Prokaryotes > Bacteria > Actinomycetota > Mycolicibacterium)
Projected from a reference pathway through KEGG orthologs, so not all of it need apply to this organism.
Class: Metabolism > Xenobiotics biodegradation and metabolism

Reactions
1,3,4,6-Tetrachloro-1,4-cyclohexadiene => 2,4,5-Trichloro-2,5-cyclohexadiene-1-ol. 1,3,4,6-Tetrachloro-1,4-cyclohexadiene + H2O <=> 2,4,5-Trichloro-2,5-cyclohexadiene-1-ol + Hydrochloric acid (R05369, EC 3.8.1.5). Catalysed by haloalkane dehalogenase: MANY_06450, dhaA (MANY_09360), MANY_35460.
2,4,5-Trichloro-2,5-cyclohexadiene-1-ol => 2,5-Dichloro-2,5-cyclohexadiene-1,4-diol. 2,4,5-Trichloro-2,5-cyclohexadiene-1-ol + H2O <=> 2,5-Dichloro-2,5-cyclohexadiene-1,4-diol + Hydrochloric acid (R05370, EC 3.8.1.5). Catalysed by haloalkane dehalogenase: MANY_06450, dhaA, MANY_35460.
2,5-Dichloro-carboxymethylenebut-2-en-4-olide => 2,5-Dichloro-4-oxohex-2-enedioate. 2,5-Dichloro-carboxymethylenebut-2-en-4-olide + H2O <=> 2,5-Dichloro-4-oxohex-2-enedioate (R06835, EC 3.1.1.45). Catalysed by carboxymethylenebutenolidase: MANY_06520, MANY_14610.
Chloroacetic acid => Glycolate. Chloroacetic acid + H2O <=> Glycolate + Hydrochloric acid (R05287, EC 3.8.1.2). Catalysed by 2-haloacid dehalogenase: MANY_42520.
cis-2-Chloro-4-carboxymethylenebut-2-en-1,4-olide => 2-Chloromaleylacetate. cis-2-Chloro-4-carboxymethylenebut-2-en-1,4-olide + H2O <=> 2-Chloromaleylacetate (R05511, EC 3.1.1.45). Catalysed by carboxymethylenebutenolidase: MANY_06520, MANY_14610.
trans-4-Carboxymethylenebut-2-en-4-olide => 2-Maleylacetate. trans-4-Carboxymethylenebut-2-en-4-olide + H2O <=> 2-Maleylacetate (R06838, EC 3.1.1.45). Catalysed by carboxymethylenebutenolidase: MANY_06520, MANY_14610.
cis-4-Carboxymethylenebut-2-en-4-olide => 2-Maleylacetate. cis-4-Carboxymethylenebut-2-en-4-olide + H2O <=> 2-Maleylacetate (R03893, EC 3.1.1.45). Catalysed by carboxymethylenebutenolidase: MANY_06520, MANY_14610.
Protoanemonin => cis-Acetylacrylate. Protoanemonin + H2O <=> cis-Acetylacrylate (R05510, EC 3.1.1.45). Catalysed by carboxymethylenebutenolidase: MANY_06520, MANY_14610.
beta-1,2,3,4,5,6-Hexachlorocyclohexane => beta-2,3,4,5,6-Pentachlorocyclohexanol. beta-1,2,3,4,5,6-Hexachlorocyclohexane + H2O <=> beta-2,3,4,5,6-Pentachlorocyclohexanol + Hydrochloric acid (R07669, EC 3.8.1.5). Catalysed by haloalkane dehalogenase: MANY_06450, dhaA, MANY_35460.
beta-2,3,4,5,6-Pentachlorocyclohexanol => beta-2,3,5,6-Tetrachloro-1,4-cyclohexanediol. beta-2,3,4,5,6-Pentachlorocyclohexanol + H2O <=> beta-2,3,5,6-Tetrachloro-1,4-cyclohexanediol + Hydrochloric acid (R07670, EC 3.8.1.5). Catalysed by haloalkane dehalogenase: MANY_06450, dhaA, MANY_35460.
2,3,5-Trichlorodienelactone => 2,3,5-Trichloromaleylacetate. 2,3,5-Trichlorodienelactone + H2O <=> 2,3,5-Trichloromaleylacetate (R09136, EC 3.1.1.45). Catalysed by carboxymethylenebutenolidase: MANY_06520, MANY_14610.
